Target: A6JU28
Organism: Rattus norvegicus (translated from human by orthology)
Identifier: A6JU28

Regulation collected from pathway and interaction resources:
1. A0A0G2JSI8 regulates transcription of A6JU28 [HTRIdb; PMID 20610535]
2. Foxp3 regulates transcription of A6JU28 [HTRIdb; PMID 20554955]
3. Binding partners, no direction known: A0A8I5ZQQ0 [HPRD, SPIKE; PMID 15231747, 17145710]; A6I4B2 [HINT, HPRD, IntAct, Lit-BM-17, SPIKE; PMID 11719186, 12419256, 17174896, 26496610, 29906447, 30047866, 33961781, 15231747, 26186194, 17145710]; Dis3 [HINT, HPRD, IntAct; PMID 20531386, 33961781, 11719186]; Exosc3 [HINT, IntAct; PMID 16396833, 17545563, 20531389, 21255825, 26496610, 33961781]; Exosc4 [HINT, HPRD, IntAct, Lit-BM-17, SPIKE; PMID 11719186, 12419256, 17174896, 17545563, 20531386, 26496610, 29906447, 30047866, 33961781, 17145710]; Exosc5 [HINT, HPRD; PMID 26496610, 33961781, 11719186]; Exosc6 [HINT, HPRD; PMID 17174896, 26496610, 29906447, 30047866, 33961781, 11719186]; Exosc8 [HINT, HPRD; PMID 17545563, 26496610, 33961781, 11719186]; Exosc9 [HINT, HPRD; PMID 11719186, 12788944, 17412707, 17545563, 26496610, 33961781]; Mphosph6 [HINT, HPRD, IntAct; PMID 16396833, 26496610, 28877463, 33961781, 11719186]; Mtrex [HINT, HPRD; PMID 29906447, 33961781, 11719186]; Rnf8 [HPRD, SPIKE; PMID 15231747, 17145710]